Fatty acid elongation in unclassified Lachnospiraceae (metagenomic species pangenome msp_1777)
Subsystem of Gut microbiome atlas model msp_1777, a genome-scale metabolic model of unclassified Lachnospiraceae (metagenomic species pangenome msp_1777). It holds 8 reactions.
The model file names no subsystems; reactions are grouped by the subsystem or pathway that their identifiers have in BiGG, VMH, KEGG or MetaCyc, so a group may be only a fragment of its pathway.

reaction | equation | compartment | EC | gene rule | PMID
Acetyl-CoA:acetyl-CoA C-acetyltransferase | CoA + 3-Oxohexanoyl-CoA => Acetyl-CoA + Butyryl-CoA | cytosol | 2.3.1.9, 2.3.1.16 | - | -
(S)-3-Hydroxyhexadecanoyl-CoA:NAD+ oxidoreductase | NAD + (S)-3-Hydroxyhexadecanoyl-CoA <=> NADH + H+ + 3-Oxopalmitoyl-CoA | cytosol | 1.1.1.35, 1.1.1.211 | - | -
(S)-3-Hydroxydodecanoyl-CoA:NAD+ oxidoreductase | NAD + (S)-3-Hydroxydodecanoyl-CoA <=> NADH + H+ + 3-Oxododecanoyl-CoA | cytosol | 1.1.1.35, 1.1.1.211 | - | -
(S)-Hydroxydecanoyl-CoA:NAD+ oxidoreductase | NADH + H+ + 3-Oxodecanoyl-CoA => NAD + (S)-Hydroxydecanoyl-CoA | cytosol | 1.1.1.35, 1.1.1.211 | - | -
(S)-Hydroxyoctanoyl-CoA:NAD+ oxidoreductase | NADH + H+ + 3-Oxooctanoyl-CoA => NAD + (S)-Hydroxyoctanoyl-CoA | cytosol | 1.1.1.35, 1.1.1.211 | - | -
(S)-Hydroxyhexanoyl-CoA:NAD+ oxidoreductase | NADH + H+ + 3-Oxohexanoyl-CoA => NAD + (S)-Hydroxyhexanoyl-CoA | cytosol | 1.1.1.35, 1.1.1.211 | - | -
(3R)-3-Hydroxyacyl-CoA:NADP+ oxidoreductase | NADPH + H+ + 3-Oxoacyl-CoA => NADP + (R)-3-Hydroxyacyl-CoA | cytosol | 1.1.1.36 | - | -
(S)-3-Hydroxytetradecanoyl-CoA:NAD+ oxidoreductase | NAD + (S)-3-Hydroxytetradecanoyl-CoA <=> NADH + H+ + 3-Oxotetradecanoyl-CoA | cytosol | 1.1.1.35, 1.1.1.211 | - | -